Organism: Lotus japonicus
Source: MapMan bin assignment (MapMan store resource 543)

Subgroup 1 (2):
lotjagi2g1v0176500_lc lotjagi2g1v0297600

MapMan bin: Protein modification > glycosylation > C-linked glycosylation
Identifier: 18.1.3
Parent bin: Protein modification > glycosylation
Child terms with annotated genes: Protein modification > glycosylation > C-linked glycosylation > C-glucosyltransferase (CGT) (2)
